AGORA2 Klebsiella oxytoca JKo3: Ubiquinone and other terpenoid-quinone biosynthesis
Organism: Klebsiella oxytoca JKo3
22 reactions and 17 genes.
Reactions are grouped by the subsystem they have in other AGORA2 strains.

1. oxidoreductase (2OMMBOX), EC 1.14.13.-
   2-Octaprenyl-3-methyl-6-methoxy-1,4-benzoquinone + NADPH + O2 → H2O + NADP+ + 2-Octaprenyl-3-methyl-5-hydroxy-6-methoxy-1,4-benzoquinone  (cytoplasm)
   Genes: Klebsiella_oxytoca_JKo3__.RAST.CDS.1599

2. 3-demethylubiquinone-9 3-o-methyltransferase (DMQMT2), EC 2.1.1.64
   S-Adenosyl-L-methionine + 2-Octaprenyl-3-methyl-5-hydroxy-6-methoxy-1,4-benzoquinone ⇌ S-Adenosyl-L-homocysteine + Ubiquinone-8  (cytoplasm)
   Genes: Klebsiella_oxytoca_JKo3__.RAST.CDS.4155

3. Chorismate pyruvate lyase (CHRPL), EC 4.1.3.40
   chorismate → 4-hydroxybenzoate + Pyruvate  (cytoplasm)
   Genes: Klebsiella_oxytoca_JKo3__.RAST.CDS.279

4. Hydroxybenzoate octaprenyltransferase (HBZOPT), EC 2.5.1.39
   4-hydroxybenzoate + all-trans-Octaprenyl diphosphate → 3-Octaprenyl-4-hydroxybenzoate + Diphosphate  (cytoplasm)
   Genes: Klebsiella_oxytoca_JKo3__.RAST.CDS.280

5. Octaprenyl-hydroxybenzoate decarboxylase (OPHBDC), EC 4.1.1.-
   3-Octaprenyl-4-hydroxybenzoate + H+ → 2-Octaprenylphenol + CO2  (cytoplasm)
   Genes: Klebsiella_oxytoca_JKo3__.RAST.CDS.194 or Klebsiella_oxytoca_JKo3__.RAST.CDS.4636 or Klebsiella_oxytoca_JKo3__.RAST.CDS.4885 or Klebsiella_oxytoca_JKo3__.RAST.CDS.4242

6. R04987 (NOPHMO), EC 1.14.13.-
   2-Octaprenylphenol + H+ + NADPH + O2 → 2-Octaprenyl-6-hydroxyphenol + H2O + NADP+  (cytoplasm)
   Genes: Klebsiella_oxytoca_JKo3__.RAST.CDS.188

7. 2-octaprenyl-6-hydroxyphenol methylase (OHPHM), EC 2.1.1.222, 2.1.1.64
   2-Octaprenyl-6-hydroxyphenol + S-Adenosyl-L-methionine → 2-Octaprenyl-6-methoxyphenol + S-Adenosyl-L-homocysteine + H+  (cytoplasm)
   Genes: Klebsiella_oxytoca_JKo3__.RAST.CDS.4155

8. 2-octaprenyl-6-methoxyphenol hydroxylase (2OMPHH), EC 1.14.13.-
   2-Octaprenyl-6-methoxyphenol + O2 → 2-Octaprenyl-6-methoxy-1,4-benzoquinone + H2O  (cytoplasm)
   Genes: Klebsiella_oxytoca_JKo3__.RAST.CDS.4914

9. 2-octaprenyl-6-methoxyphenol hydroxylase (anaerobic) (OMPHHX3), EC 1.14.13.-
   2-Octaprenyl-6-methoxyphenol + 2 ATP + 3 H2O + NAD+ → 2-Octaprenyl-6-methoxy-1,4-benzoquinol + 2 ADP + 3 H+ + NADH + 2 phosphate  (cytoplasm)

10. 2-Octaprenyl-6-methoxy-benzoquinol methylase (OMBZLM), EC 2.1.1.201
   2-Octaprenyl-6-methoxy-1,4-benzoquinol + S-Adenosyl-L-methionine → 2-Octaprenyl-3-methyl-6-methoxy- 1,4-benzoquinol + S-Adenosyl-L-homocysteine + H+  (cytoplasm)

11. 2-Octaprenyl-3-methyl-6-methoxy-1,4-benzoquinol hydroxylase (anaerobic) (OMMBLHX3), EC 1.14.13.-
   2-Octaprenyl-3-methyl-6-methoxy- 1,4-benzoquinol + 2 ATP + 3 H2O + NAD+ → 2-Octaprenyl-3-methyl-5-hydroxy-6-methoxy-1,4-benzoquinol + 2 ADP + 3 H+ + NADH + 2 phosphate  (cytoplasm)

12. 3-Dimethylubiquinonol 3-methyltransferase (DMQMT), EC 2.1.1.64
   2-Octaprenyl-3-methyl-5-hydroxy-6-methoxy-1,4-benzoquinol + S-Adenosyl-L-methionine → S-Adenosyl-L-homocysteine + H+ + Ubiquinol-8  (cytoplasm)

13. 2-Octaprenylphenol hydroxylase (anaerobic) (OPHHX3)
   2-Octaprenylphenol + 2 ATP + 3 H2O + NAD+ → 2-Octaprenyl-6-hydroxyphenol + 2 ADP + 3 H+ + NADH + 2 phosphate  (cytoplasm)

14. isochorismate synthase (ICHORS), EC 5.4.99.6
   chorismate ⇌ Isochorismate  (cytoplasm)
   Genes: Klebsiella_oxytoca_JKo3__.RAST.CDS.4185 or Klebsiella_oxytoca_JKo3__.RAST.CDS.1520 or Klebsiella_oxytoca_JKo3__.RAST.CDS.4185

15. 2-succinyl-5-enolpyruvyl-6-hydroxy-3-cyclohexene-1-carboxylic-acid synthase (SEPHCHS), EC 2.2.1.9
   2-Oxoglutarate + H+ + Isochorismate → 2-Succinyl-5-enolpyruvyl-6-hydroxy-3-cyclohexene-1-carboxylate + CO2  (cytoplasm)
   Genes: Klebsiella_oxytoca_JKo3__.RAST.CDS.4184

16. 2-succinyl-6-hydroxy-2,4-cyclohexadiene-1-carboxylate synthase (SHCHCS3), EC 4.2.99.20
   2-Succinyl-5-enolpyruvyl-6-hydroxy-3-cyclohexene-1-carboxylate → 2-Succinyl-6-hydroxy-2,4-cyclohexadiene-1-carboxylate + Pyruvate  (cytoplasm)
   Genes: Klebsiella_oxytoca_JKo3__.RAST.CDS.4183

17. O-succinylbenzoate-CoA synthase (SUCBZS), EC 4.2.1.-
   2-Succinyl-6-hydroxy-2,4-cyclohexadiene-1-carboxylate → H2O + o-Succinylbenzoate  (cytoplasm)
   Genes: Klebsiella_oxytoca_JKo3__.RAST.CDS.4181

18. o-succinylbenzoate-CoA ligase (SUCBZL), EC 6.2.1.26
   ATP + CoA + o-Succinylbenzoate → AMP + Diphosphate + O-Succinylbenzoyl-CoA  (cytoplasm)
   Genes: Klebsiella_oxytoca_JKo3__.RAST.CDS.4180

19. 1,4-dihydroxy-2-naphthoyl-CoA synthase (DHNAS)
   H+ + O-Succinylbenzoyl-CoA → 1,4-Dihydroxy-2-naphthoyl-CoA + H2O  (cytoplasm)
   Genes: Klebsiella_oxytoca_JKo3__.RAST.CDS.4182

20. naphthoate synthase (NPHS), EC 4.1.3.36
   O-Succinylbenzoyl-CoA → CoA + 1,4-Dihydroxy-2-naphthoate  (cytoplasm)
   Genes: Klebsiella_oxytoca_JKo3__.RAST.CDS.4182

21. 1,4-dihydroxy-2-naphthoate octaprenyltransferase (DHNAOT4), EC 2.5.1.74
   1,4-Dihydroxy-2-naphthoate + H+ + all-trans-Octaprenyl diphosphate → 2-Demethylmenaquinol 8 + CO2 + Diphosphate  (cytoplasm)

22. S-adenosylmethione:2-demthylmenaquinole methyltransferase (menaquinone 8) (AMMQLT8), EC 2.1.1.163
   2-Demethylmenaquinol 8 + S-Adenosyl-L-methionine → S-Adenosyl-L-homocysteine + H+ + Menaquinol 8  (cytoplasm)